Lipoprotein biosynthesis (diacylglyceryl transfer) in Lautropia mirabilis ATCC 51599

Class: Protein modification. Proteins placed by automatic annotation (unreviewed entries).

Member: phosphatidylglycerol--prolipoprotein diacylglyceryl transferase (EC 2.5.1.145). Genes: lgt (HMPREF0551_0386, E7RTW7)
  L-cysteinyl-[prolipoprotein] + a 1,2-diacyl-sn-glycero-3-phospho-(1'-sn-glycerol) = an S-1,2-diacyl-sn-glyceryl-L-cysteinyl-[prolipoprotein] + sn-glycerol 1-phosphate + H(+) [RHEA:56712]
